# Photosynthesis > photophosphorylation > cytochrome b6/f complex > assembly

Organism: Ostreococcus lucimarinus
Source: MapMan bin assignment (Mercator4 X4, Ensembl Plants 39)

Photosynthesis > photophosphorylation > cytochrome b6/f complex > assembly > CCB cytochrome b6 maturation system (system IV) (4):
- OSTLU_10668 (hypothetical protein)
- OSTLU_32191 (hypothetical protein)
- OSTLU_87928 (hypothetical protein)
- OSTLU_93074 (hypothetical protein)

Photosynthesis > photophosphorylation > cytochrome b6/f complex > assembly > CCS cytochrome f/c6 maturation system (system II) (3):
CCDA, CCS1, CCSA

Photosynthesis > photophosphorylation > cytochrome b6/f complex > assembly > HCF164 thioredoxin-like factor (1):
OSTLU_8114

Photosynthesis > photophosphorylation > cytochrome b6/f complex > assembly > DAC factor (2):
OSTLU_29759, OSTLU_27150

Identifier: 1.1.2.9
Parent bin: Photosynthesis > photophosphorylation > cytochrome b6/f complex
Child terms with annotated genes: Photosynthesis > photophosphorylation > cytochrome b6/f complex > assembly > CCB cytochrome b6 maturation system (system IV) (4); Photosynthesis > photophosphorylation > cytochrome b6/f complex > assembly > CCS cytochrome f/c6 maturation system (system II) (3); Photosynthesis > photophosphorylation > cytochrome b6/f complex > assembly > HCF164 thioredoxin-like factor (1); Photosynthesis > photophosphorylation > cytochrome b6/f complex > assembly > DAC factor (2)
